Oribacterium_sp._NK2B42_[OrispNK2B42_FD]-draft (thh32/MiMiC2): urea degradation I
Organism: Oribacterium sp. NK2B42
3 reactions and 2 genes.

1. Urea:carbon-dioxide ligase (ADP-forming) (rxn00560_c0), EC 6.3.4.6, 3.5.1.45
   ATP + H2CO3 + Urea -> Phosphate + H+ + Allophanate + ADP  (cytosol)
   Genes: scaffold00001_96061_96966
   KEGG R00774; MetaNetX MNXR105149

2. Urea-1-carboxylate amidohydrolase (rxn00002_c0), EC 3.5.1.54
   H2O + 3 H+ + Allophanate -> 2 CO2 + 2 NH3  (cytosol)
   Genes: scaffold00001_95308_95964
   KEGG R00005; MetaNetX MNXR95786

3. Urea carboxylase (rxn12897_c0), EC 6.3.4.6, 3.5.1.45
   H2O + CO2 + ATP + Urea -> Phosphate + 2 H+ + Allophanate + ADP  (cytosol)
   Genes: scaffold00001_96061_96966
   MetaNetX MNXR124092